# Glycosaminoglycan biosynthesis - keratan sulfate - Haliotis asinina (tropical abalone)
KEGG pathway hasi00533
Organism: Haliotis asinina (tropical abalone) (Eukaryotes > Animals > other Protostomes > Mollusks)
Genes are placed on KEGG's reference pathway by orthology. The organism may not use every step.
Only part of this genome's gene assignments is listed here.
Class: Metabolism > Glycan biosynthesis and metabolism

[Genes]
* 137294246: alpha-(1,6)-fucosyltransferase-like [K00717; EC 2.4.1.68]
* 137294461: alpha-(1,6)-fucosyltransferase-like [K00717; EC 2.4.1.68]
* 137256317: carbohydrate sulfotransferase 1-like [K01022; EC 2.8.2.21]
* 137272196: carbohydrate sulfotransferase 6-like isoform X1 [K04745; EC 2.8.2.-]
* 137286581: carbohydrate sulfotransferase 4-like [K04746; EC 2.8.2.-]
* 137297591: carbohydrate sulfotransferase 5-like [K04746; EC 2.8.2.-]
* 137288005: beta-1,4-galactosyltransferase 4-like [K07966; EC 2.4.1.22, 2.4.1.90, 2.4.1.38, 2.4.1.-]
* 137257379: beta-1,4-galactosyltransferase 4-like [K07968; EC 2.4.1.90, 2.4.1.38, 2.4.1.-]
* 137257382: beta-1,4-galactosyltransferase 3-like [K07968; EC 2.4.1.90, 2.4.1.38, 2.4.1.-]
* 137258054: beta-1,4-galactosyltransferase 3-like isoform X1 [K07968; EC 2.4.1.90, 2.4.1.38, 2.4.1.-]
* 137280912: beta-1,4-galactosyltransferase 4-like [K07968; EC 2.4.1.90, 2.4.1.38, 2.4.1.-]
* 137286346: beta-1,4-N-acetylgalactosaminyltransferase bre-4-like [K07968; EC 2.4.1.90, 2.4.1.38, 2.4.1.-]
* 137286974: beta-1,4-N-acetylgalactosaminyltransferase bre-4-like [K07968; EC 2.4.1.90, 2.4.1.38, 2.4.1.-]
* 137298892: beta-1,4-galactosyltransferase 3-like [K07968; EC 2.4.1.90, 2.4.1.38, 2.4.1.-]
* 137277192: beta-1,4-galactosyltransferase 4-like [K07969; EC 2.4.1.90, 2.4.1.275, 2.4.1.-]
* 137268648: carbohydrate sulfotransferase 1-like [K09671; EC 2.8.2.-]
